Fe-Mo cofactor biosynthesis in Bacteroides muris (ex Afrizal et al. 2022)

Class: Cofactor biosynthesis. Proteins placed by automatic annotation (unreviewed entries).

Other members. Genes: E5355_17430 (A0A4S2AF81), E5355_05735 (A0A4S2B199)
